Organism: Acipenser ruthenus. Proteins placed by automatic annotation (unreviewed entries).

Member: protein-synthesizing GTPase (EC 3.6.5.3). Genes: GFM1 (EOD39_7091, A0A444U893)
  GTP + H2O = GDP + phosphate + H(+) [RHEA:19669]

Pathway: polypeptide chain elongation (protein biosynthesis) in Acipenser ruthenus.
